Organism: Thermomonospora cellulosilytica. Proteins placed by automatic annotation (unreviewed entries).

Sub-pathway: L-glutamate 5-semialdehyde from L-glutamate
Step 1 of 2: glutamate 5-kinase (EC 2.7.2.11). Genes: proB (HNR21_003157, A0A7W3R9E7)
  L-glutamate + ATP = L-glutamyl 5-phosphate + ADP [RHEA:14877]
Step 2 of 2: glutamate-5-semialdehyde dehydrogenase (EC 1.2.1.41). Genes: proA (HNR21_003158, A0A7W3R902)
  L-glutamate 5-semialdehyde + phosphate + NADP(+) = L-glutamyl 5-phosphate + NADPH + H(+) [RHEA:19541]

Sub-pathway: L-proline from L-glutamate 5-semialdehyde
Step 1 of 1: pyrroline-5-carboxylate reductase (EC 1.5.1.2). Genes: proC (HNR21_000339, A0A7W3R6A9)
  L-proline + NAD(+) = (S)-1-pyrroline-5-carboxylate + NADH + 2 H(+) [RHEA:14105]
  L-proline + NADP(+) = (S)-1-pyrroline-5-carboxylate + NADPH + 2 H(+) [RHEA:14109]

Not placed at a step:
Other members. Genes: HNR21_002704 (A0A7W3MXQ2)

Pathway: L-proline biosynthesis (amino-acid biosynthesis) in Thermomonospora cellulosilytica.
